Pathway: Sulfur metabolism - Hungateiclostridiaceae bacterium KB18
KEGG pathway ruk00920
Organism: Hungateiclostridiaceae bacterium KB18 (Prokaryotes > Bacteria > Clostridia > unclassified Oscillospiraceae)
The steps and any description are KEGG's general ones. This genome's genes are matched to them by orthology.
Class: Metabolism > Energy metabolism

[Cysteine biosynthesis, serine => cysteine (module M00021, complete in this genome)]
(1) L-Serine => O-Acetyl-L-serine. L-Serine + Acetyl-CoA <=> O-Acetyl-L-serine + CoA (R00586, EC 2.3.1.30). Catalysed by serine O-acetyltransferase: A4V00_12200.
(2) O-Acetyl-L-serine + Hydrogen sulfide => L-Cysteine. O-Acetyl-L-serine + Hydrogen sulfide <=> L-Cysteine + Acetate (R00897, EC 2.5.1.47). Catalysed by cysteine synthase: A4V00_08270.

[Further reactions]
- Sulfate <=> Adenylyl sulfate. ATP + Sulfate <=> Diphosphate + Adenylyl sulfate (R00529, EC 2.7.7.4). Catalysed by sulfate adenylyltransferase subunit 2: A4V00_15610.
- 3'-Phosphoadenylyl sulfate => Sulfite. Thioredoxin + 3'-Phosphoadenylyl sulfate <=> Thioredoxin disulfide + Sulfite + Adenosine 3',5'-bisphosphate (R02021, EC 1.8.4.8). Catalysed by phosphoadenosine phosphosulfate reductase: A4V00_13010.
- 3'-Phosphoadenylyl sulfate => Adenylyl sulfate. 3'-Phosphoadenylyl sulfate + H2O <=> Adenylyl sulfate + Orthophosphate (R00508, EC 3.1.3.7). Catalysed by bifunctional oligoribonuclease and PAP phosphatase NrnA: A4V00_09845.
- L-Homoserine => O-Succinyl-L-homoserine. Succinyl-CoA + L-Homoserine <=> CoA + O-Succinyl-L-homoserine (R01777, EC 2.3.1.46). Catalysed by homoserine O-succinyltransferase/O-acetyltransferase: A4V00_06110.

[Modules complete in this genome]
- Cysteine biosynthesis, serine => cysteine (M00021)
